Glycogen biosynthesis in Phycicoccus duodecadis

Class: Glycan biosynthesis. Proteins placed by automatic annotation (unreviewed entries).

Member: glucose-1-phosphate adenylyltransferase (EC 2.7.7.27). Genes: glgC (ATL31_0079, A0A2N3YEM7)
  alpha-D-glucose 1-phosphate + ATP + H(+) = ADP-alpha-D-glucose + diphosphate [RHEA:12120]
Member: maltokinase (EC 2.7.1.175). Genes: ATL31_0803 (A0A2N3YGN7)
  D-maltose + ATP = alpha-maltose 1-phosphate + ADP + H(+) [RHEA:31915]
Other members. Genes: glgB (ATL31_0804, A0A2N3YGQ0)
